A KEGG organism pathway
Organism: Candidatus Kinetoplastidibacterium desouzai (Prokaryotes > Bacteria > Betaproteobacteria > Kinetoplastidibacterium)
Derived from the reference map by orthology, which does not show that the pathway is active here.

[Reactions]
Geranylgeranyl diphosphate => Prephytoene diphosphate. 2 Geranylgeranyl diphosphate <=> Diphosphate + Prephytoene diphosphate (R02065, EC 2.5.1.32). Catalysed by 15-cis-phytoene synthase: CDSE_0422.
Prephytoene diphosphate => 15-cis-Phytoene. Prephytoene diphosphate <=> Diphosphate + 15-cis-Phytoene (R04218, EC 2.5.1.32). Catalysed by 15-cis-phytoene synthase: CDSE_0422.
Prephytoene diphosphate => 15-cis-Phytoene. Prephytoene diphosphate <=> all-trans-Phytoene + Diphosphate (R07270, EC 2.5.1.32). Catalysed by 15-cis-phytoene synthase: CDSE_0422.

Name of this pathway: Carotenoid biosynthesis - Candidatus Kinetoplastidibacterium desouzai
KEGG pathway kde00906
Class: Metabolism > Metabolism of terpenoids and polyketides
